superpathway of branched chain amino acid biosynthesis

Organism: Dokdonia sp. MED134
Source: GCF_000152925Cyc (gene list; steps from MetaCyc) (computationally predicted pathway/genome database)

Identifier: BRANCHED-CHAIN-AA-SYN-PWY
Synonyms: superpathway of L-leucine, L-valine, and L-isoleucine biosynthesis
Pathway class: Amino Acid Biosynthesis
Sub-pathways: L-valine biosynthesis; L-isoleucine biosynthesis I (from threonine); L-leucine biosynthesis
Linked pathways: L-threonine -> L-threonine biosynthesis
Expected taxonomic range: Eukaryota; Bacteria
Key reactions: threonine deaminase

Reactions in order:
[L-valine biosynthesis]
1. H+ + 2 pyruvate => (S)-2-acetolactate + CO2 (EC 2.2.1.6; ACETOLACTSYN-RXN)
2. (S)-2-acetolactate + NADPH + H+ => (2R)-2,3-dihydroxy-3-methylbutanoate + NADP+ (EC 1.1.1.86; ACETOLACTREDUCTOISOM-RXN)
3. (2R)-2,3-dihydroxy-3-methylbutanoate => 3-methyl-2-oxobutanoate + H2O (EC 4.2.1.9; DIHYDROXYISOVALDEHYDRAT-RXN)
4. L-glutamate + 3-methyl-2-oxobutanoate <=> L-valine + 2-oxoglutarate (EC 2.6.1.42; BRANCHED-CHAINAMINOTRANSFERVAL-RXN)
[L-leucine biosynthesis]
5. acetyl-CoA + 3-methyl-2-oxobutanoate + H2O => (2S)-2-isopropylmalate + coenzyme A + H+ (EC 2.3.3.13; 2-ISOPROPYLMALATESYN-RXN)
6. (2S)-2-isopropylmalate <=> 2-isopropylmaleate + H2O (EC 4.2.1.33; 3-ISOPROPYLMALISOM-RXN)
7. 2-isopropylmaleate + H2O <=> (2R,3S)-3-isopropylmalate (EC 4.2.1.33; RXN-8991)
8. (2R,3S)-3-isopropylmalate + NAD+ => (2S)-2-isopropyl-3-oxosuccinate + NADH + H+ (EC 1.1.1.85; 3-ISOPROPYLMALDEHYDROG-RXN)
9. H+ + (2S)-2-isopropyl-3-oxosuccinate => 4-methyl-2-oxopentanoate + CO2 (RXN-7800; spontaneous)
10. L-glutamate + 4-methyl-2-oxopentanoate <=> L-leucine + 2-oxoglutarate (EC 2.6.1.6, 2.6.1.42; BRANCHED-CHAINAMINOTRANSFERLEU-RXN)
[L-isoleucine biosynthesis I (from threonine)]
11. L-threonine => (Z)-2-aminobutenoate + H2O (RXN-15122)
12. (Z)-2-aminobutenoate => 2-iminobutanoate (RXN-15121; spontaneous)
13. 2-iminobutanoate + H2O => 2-oxobutanoate + ammonium (EC 3.5.99.10; RXN-15123; spontaneous)
   follows step 11
14. H+ + pyruvate + 2-oxobutanoate => (S)-2-aceto-2-hydroxybutanoate + CO2 (EC 2.2.1.6; ACETOOHBUTSYN-RXN)
   follows step 11
15. H+ + (S)-2-aceto-2-hydroxybutanoate + NADPH => (R)-2,3-dihydroxy-3-methylpentanoate + NADP+ (EC 1.1.1.86; ACETOOHBUTREDUCTOISOM-RXN)
16. (R)-2,3-dihydroxy-3-methylpentanoate => (3S)-3-methyl-2-oxopentanoate + H2O (EC 4.2.1.9; DIHYDROXYMETVALDEHYDRAT-RXN)
17. L-glutamate + (3S)-3-methyl-2-oxopentanoate => L-isoleucine + 2-oxoglutarate (EC 2.6.1.42; BRANCHED-CHAINAMINOTRANSFERILEU-RXN)

Genes (12): MED134_RS11790, MED134_RS11805, MED134_RS11795, MED134_RS11800, MED134_RS04740, MED134_RS06930, MED134_RS04545, MED134_RS11565, MED134_RS04725, MED134_RS04730, MED134_RS04735, MED134_RS04720
